Glycerophospholipid metabolism in Oryzomonas japonica

Class: Membrane lipid metabolism. Proteins placed by automatic annotation (unreviewed entries).

Member: glycerol-3-phosphate dehydrogenase [NAD(P)(+)] (EC 1.1.1.94); glycerol-3-phosphate dehydrogenase (NAD(+)) (EC 1.1.1.8). Genes: gpsA (F6V25_09295, A0A7J4ZQC1)
  sn-glycerol 3-phosphate + NAD(+) = dihydroxyacetone phosphate + NADH + H(+) [RHEA:11092]
  sn-glycerol 3-phosphate + NADP(+) = dihydroxyacetone phosphate + NADPH + H(+) [RHEA:11096]
